Pathway: Mycolic acid biosynthesis - Roseomonas fluvialis
KEGG pathway rfl00074
Organism: Roseomonas fluvialis (Prokaryotes > Bacteria > Alphaproteobacteria > Roseomonas)
The steps and any description are KEGG's general ones. This genome's genes are matched to them by orthology.
Only part of this genome's gene assignments is listed here.
Class: Metabolism > Lipid metabolism

Mycolic acids are alpha-alkyl, beta-hydroxy long-chain fatty acids, which are essential components of the cell walls of mycobacteria and related bacteria such as Nocardia and Rhodococcus. The structures of mycolic acids are composed of a meromycolic chain and an alpha-branch. Functional groups and carbon chain lengths vary depending on the genus, species and strain levels of bacteria. Corynebacteria also synthesize mycolic acids, called corynomycolic acids, which are shorter and less modified than mycobacterial mycolic acids. In mycobacteria, the biosynthetic pathway starts with de novo synthesis and elongation of fatty acids by FAS I and FAS II, respectively. FAS II products undergo further elongation, desaturation and modification to produce meromycolic acids, while carboxylation of very-long-chain acyl-CoA further elongated by FAS I yields carboxyacyl-CoA (alpha-branch). Mycolic beta-ketoester formed by condensation of the activated meromycolic chain and the carboxylated acyl chain, upon reduction, leads to the mature mycolate, TMM (trehalose monomycolate). Mycolyltransferase (Ag85) then catalyzes the transfer of a mycolate from TMM to the cell wall arabinogalactan and to other TMMs to form mAGP and TDM (trehalose dimycolate), respectively.

Reactions
Malonyl-CoA + Acyl-carrier protein => Malonyl-[acyl-carrier protein]. Malonyl-CoA + Acyl-carrier protein <=> CoA + Malonyl-[acyl-carrier protein] (R01626, EC 2.3.1.39). Catalysed by [acyl-carrier-protein] S-malonyltransferase: fabD (Rmf_37530).
Apo-[acyl-carrier protein] => Acyl-carrier protein. CoA + Apo-[acyl-carrier protein] <=> Adenosine 3',5'-bisphosphate + Acyl-carrier protein (R01625, EC 2.7.8.7). Catalysed by holo-[acyl-carrier protein] synthase: acpS (Rmf_31940).
